Peptidyl-diphthamide biosynthesis in Aspergillus sclerotioniger CBS 115572

Class: Protein modification. Proteins placed by automatic annotation (unreviewed entries).

Member: 2-(3-amino-3-carboxypropyl)histidine synthase (EC 2.5.1.108). Genes: BO94DRAFT_565237 (A0A317WVT7)
  L-histidyl-[translation elongation factor 2] + S-adenosyl-L-methionine = 2-[(3S)-amino-3-carboxypropyl]-L-histidyl-[translation elongation factor 2] + S-methyl-5'-thioadenosine + H(+) [RHEA:36783]
Member: diphthine methyl ester synthase (EC 2.1.1.314). Genes: BO94DRAFT_531656 (A0A317XAR4)
  2-[(3S)-amino-3-carboxypropyl]-L-histidyl-[translation elongation factor 2] + 4 S-adenosyl-L-methionine = diphthine methyl ester-[translation elongation factor 2] + 4 S-adenosyl-L-homocysteine + 3 H(+) [RHEA:42652]
Member. Genes: BO94DRAFT_535380 (A0A317WL90)
  2 [3Fe-4S](0)-[protein] + 2 Fe(2+)-[Dph3] + NADH = 2 [4Fe-4S](1+)-[protein] + 2 [Dph3] + NAD(+) + H(+) [RHEA:71239]
  [3Fe-4S](1+)-[protein] + Fe(2+)-[Dph3] = [3Fe-4S](0)-[protein] + Fe(3+)-[Dph3] [RHEA:71235]
Other members. Genes: BO94DRAFT_178583 (A0A317VXG8)
